Redox homeostasis > glutathione-based redox regulation > glutathione S-transferase activities > class tau glutathione S-transferase
Elaeis guineensis, MapMan bin assignment (PLAZA 5.0)

Identifier: 10.3.3.3
Parent bin: Redox homeostasis > glutathione-based redox regulation > glutathione S-transferase activities

Genes assigned to this bin (35):
p5.00_sc00002_p0390, p5.00_sc00002_p0391, p5.00_sc00003_p0376, p5.00_sc00003_p0409, p5.00_sc00007_p0192, p5.00_sc00016_p0081, p5.00_sc00016_p0083, p5.00_sc00016_p0084, p5.00_sc00016_p0085, p5.00_sc00026_p0047, p5.00_sc00026_p0048, p5.00_sc00026_p0049, p5.00_sc00033_p0183, p5.00_sc00033_p0185, p5.00_sc00033_p0186, p5.00_sc00035_p0067, p5.00_sc00035_p0068, p5.00_sc00040_p0012, p5.00_sc00040_p0013, p5.00_sc00049_p0010, p5.00_sc00049_p0142, p5.00_sc00049_p0143, p5.00_sc00068_p0085, p5.00_sc00114_p0004, p5.00_sc00114_p0005,
p5.00_sc00114_p0006, p5.00_sc00114_p0007, p5.00_sc00114_p0009, p5.00_sc00142_p0027, p5.00_sc00452_p0001, p5.00_sc00741_p0001, p5.00_sc12932_p0001, p5.00_sc19708_p0001, p5.00_sc37787_p0001, p5.00_sc38375_p0001
